Protein homeostasis > ubiquitin-proteasome system > ubiquitin-fold protein conjugation > ubiquitin conjugation (ubiquitylation) > ubiquitin-ligase E3 activities > RING-domain E3 ligase activities > E3 ubiquitin ligase (SNIPER)
Solanum tuberosum, MapMan bin assignment (PLAZA 5.0)

Identifier: 19.2.2.1.4.3.9
Parent bin: Protein homeostasis > ubiquitin-proteasome system > ubiquitin-fold protein conjugation > ubiquitin conjugation (ubiquitylation) > ubiquitin-ligase E3 activities > RING-domain E3 ligase activities

Genes assigned to this bin (1):
- LOC102602628 (E3 ubiquitin-protein ligase RING1-like)
